Carbohydrates and related molecules in Microbulbifer thermotolerans DAU221
Subsystem of EMBL GEMs Microbulbifer thermotolerans DAU221, a genome-scale metabolic model of Microbulbifer thermotolerans DAU221. It holds 8 reactions and 6 genes.
The model file names no subsystems; reactions are grouped by the subsystem or pathway that their identifiers have in BiGG, VMH, KEGG or MetaCyc, so a group may be only a fragment of its pathway.

1. Alpha amylase, EC 3.2.1.1
   Starch -> Dextrin  (extracellular space)
   Genes: A3224_RS13645

2. Aldehyde dehydrogenase  propanal  NAD
   H2O + NAD+ + Propanal -> 2 H+ + NADH + Propionate (n-C3:0)  (cytosol)
   Genes: A3224_RS05955

3. FORAMD, EC 3.5.1.49
   H2O + Formamide -> Formate + Ammonium  (cytosol)

4. Galactarate dehydratase, EC 4.2.1.42
   D Galactarate -> H2O + 5 Dehydro 4 deoxy D glucarate  (cytosol)
   Genes: A3224_RS01800

5. 5 dehydro 4 deoxyglucarate aldolase, EC 4.1.2.20
   5 Dehydro 4 deoxy D glucarate -> Pyruvate + 2 Hydroxy 3 oxopropanoate  (cytosol)

6. 2 hydroxy 3 oxopropionate reductase  NAD, EC 1.1.1, 1.1.1.60
   (R)-Glycerate + NAD+ <-> H+ + NADH + 2 Hydroxy 3 oxopropanoate  (cytosol)
   Genes: A3224_RS06510

7. Maltodextrin glucosidase  dextrin
   2 H2O + Dextrin -> 2 D-Glucose  (cytosol)
   Genes: A3224_RS13130

8. B phosphoglucomutase, EC 5.4.2.6
   Beta D glucose 6 phosphate <-> Beta D Glucose 1 phosphate  (cytosol)
   Genes: pgmB

Genes: A3224_RS13645, A3224_RS05955, A3224_RS01800, A3224_RS06510, A3224_RS13130, pgmB